A KEGG organism pathway
Organism: Planctopirus ephydatiae (Prokaryotes > Bacteria > Planctomycetota > Planctopirus)
Projected from a reference pathway through KEGG orthologs, so not all of it need apply to this organism.

[Reaction sequence 1]
(1) D-Glucose 1-phosphate => dTDP-glucose. dTTP + D-Glucose 1-phosphate <=> Diphosphate + dTDP-glucose (R02328, EC 2.7.7.24). Catalysed by glucose-1-phosphate thymidylyltransferase: rmlA1 (Spb1_39770).
(2) dTDP-glucose => dTDP-4-oxo-6-deoxy-D-glucose. dTDP-glucose <=> dTDP-4-oxo-6-deoxy-D-glucose + H2O (R06513, EC 4.2.1.46). Catalysed by dTDP-glucose 4,6-dehydratase: rfbB_1 (Spb1_00680).
(3) dTDP-4-oxo-6-deoxy-D-glucose <=> dTDP-4-dehydro-beta-L-rhamnose (R06514, EC 5.1.3.13). Catalysed by dTDP-4-dehydrorhamnose 3,5-epimerase: rmlC (Spb1_23370).
(4) dTDP-4-dehydro-beta-L-rhamnose => dTDP-L-rhamnose. dTDP-L-rhamnose + NADP+ <=> dTDP-4-dehydro-beta-L-rhamnose + NADPH + H+ (R02777, EC 1.1.1.133). Catalysed by dTDP-4-dehydrorhamnose reductase: strL (Spb1_40130).

[Compounds on the reference map, across all species]
D-Glucose 1-phosphate; dTDP-4-dehydro-beta-L-rhamnose; dTDP-glucose; dTDP-6-deoxy-beta-L-talose; dTDP-L-rhamnose; dTDP-4-amino-4,6-dideoxy-D-glucose; dTDP-D-glucuronate; dTDP-3,4-dioxo-2,6-dideoxy-D-glucose; dTDP-D-fucose; dTDP-4-dimethylamino-4,6-dideoxy-5-C-methyl-D-allose; dTDP-4-oxo-5-C-methyl-L-rhamnose; dTDP-4-amino-4,6-dideoxy-5-C-methyl-D-allose; dTDP-4-oxo-6-deoxy-D-glucose; dTDP-3-oxo-6-deoxy-D-glucose; dTDP-3-oxo-4,6-dideoxy-D-glucose; dTDP-3-amino-3,4,6-trideoxy-D-glucose; dTDP-D-desosamine; dTDP-6-deoxy-D-allose; dTDP-3-methyl-4-oxo-2,6-dideoxy-L-allose; dTDP-L-mycarose; Maltol; dTDP-L-megosamine; dTDP-L-olivose; dTDP-L-oleandrose; dTDP-4-oxo-2,6-dideoxy-D-glucose; dTDP-3-amino-3,6-dideoxy-D-glucose; dTDP-4-oxo-6-deoxy-D-allose; dTDP-4-oxo-2,6-dideoxy-L-mannose; dTDP-4-oxo-2,6-dideoxy-D-allose; dTDP-D-mycaminose; dTDP-3-amino-2,3,6-trideoxy-4-keto-D-glucose; dTDP-5-dimethyl-L-lyxose; dTDP-3-oxo-2,6-dideoxy-D-glucose; dTDP-2,6-dideoxy-D-kanosamine; dTDP-D-angolosamine; dTDP-4-oxo-2,3,6-trideoxy-D-glucose; dTDP-4-amino-2,3,4,6-tetradeoxy-D-glucose; dTDP-D-forosamine; dTDP-3-methyl-4-oxo-2,6-dideoxy-D-glucose; dTDP-3-amino-3,6-dideoxy-alpha-D-galactopyranose; dTDP-3-dimethylamino-3,6-dideoxy-alpha-D-galactopyranose; dTDP-3-dehydro-6-deoxy-alpha-D-galactopyranose; dTDP-3-acetamido-3,6-dideoxy-alpha-D-galactopyranose; dTDP-alpha-D-fucofuranose; dTDP-3-O-methyl-4-oxo-2,6-dideoxy-L-mannose; dTDP-3-N,N-dimethylamino-2,3,6-trideoxy-4-keto-D-glucose; dTDP-3-N,N-dimethylamino-4-oxo-2,3,6-trideoxy-L-allose; dTDP-4-hydroxyamino-4,6-dideoxy-alpha-D-glucose; dTDP-4-deoxy-4-thio-alpha-D-digitoxose; dTDP-3-O-methyl-beta-L-rhamnose; dTDP-4-oxo-alpha-D-xylose; dTDP-4-oxo-2-deoxy-alpha-D-pentos-2-ene; dTDP-4-oxo-2-deoxy-beta-L-xylose; dTDP-4-amino-2,4-dideoxy-beta-L-xylose; dTDP-4-methylamino-2,4-dideoxy-beta-L-xylose; dTDP-4-ethylamino-3-O-methyl-2,4-dideoxy-L-threo-pentopyranose; dTDP-3-methyl-4-oxo-alpha-D-ribopyranose; dTDP-madurosamine

The pathway described above: Polyketide sugar unit biosynthesis - Planctopirus ephydatiae
KEGG pathway peh00523
Class: Metabolism > Metabolism of terpenoids and polyketides

[Modules complete in this genome]
- dTDP-L-Rha biosynthesis, Glc-1P => dTDP-L-Rha (M00793)

[Related pathways]
- Novobiocin biosynthesis; Amino sugar and nucleotide sugar metabolism; Streptomycin biosynthesis
